A KEGG organism pathway
Organism: Apilactobacillus apisilvae (Prokaryotes > Bacteria > Bacilli > Apilactobacillus)
The steps and any description are KEGG's general ones. This genome's genes are matched to them by orthology.

Reactions
- L-Aspartate => 4-Phospho-L-aspartate. ATP + L-Aspartate <=> ADP + 4-Phospho-L-aspartate (R00480, EC 2.7.2.4). Catalysed by aspartate kinase: MOO46_04055.
- Pyruvate + L-Aspartate 4-semialdehyde => (2S,4S)-4-Hydroxy-2,3,4,5-tetrahydrodipicolinate. L-Aspartate 4-semialdehyde + Pyruvate <=> (2S,4S)-4-Hydroxy-2,3,4,5-tetrahydrodipicolinate + H2O (R10147, EC 4.3.3.7). Catalysed by 4-hydroxy-tetrahydrodipicolinate synthase: dapA (MOO46_04035).
- (2S,4S)-4-Hydroxy-2,3,4,5-tetrahydrodipicolinate => 2,3,4,5-Tetrahydrodipicolinate. 2,3,4,5-Tetrahydrodipicolinate + NAD+ + H2O <=> (2S,4S)-4-Hydroxy-2,3,4,5-tetrahydrodipicolinate + NADH + H+ (R04198, EC 1.17.1.8). Catalysed by 4-hydroxy-tetrahydrodipicolinate reductase: dapB (MOO46_04030).
- (2S,4S)-4-Hydroxy-2,3,4,5-tetrahydrodipicolinate => 2,3,4,5-Tetrahydrodipicolinate. 2,3,4,5-Tetrahydrodipicolinate + NADP+ + H2O <=> (2S,4S)-4-Hydroxy-2,3,4,5-tetrahydrodipicolinate + NADPH + H+ (R04199, EC 1.17.1.8). Catalysed by 4-hydroxy-tetrahydrodipicolinate reductase: dapB.

Other genes on the map
- MOO46_04020: aspartate-semialdehyde dehydrogenase [K00133; EC 1.2.1.11]

The pathway described above: Monobactam biosynthesis - Apilactobacillus apisilvae
KEGG pathway aapi00261
Class: Metabolism > Biosynthesis of other secondary metabolites
